Folate biosynthesis in Parvularcula bermudensis HTCC2503

Genome GCF_000152825.2 (Alphaproteobacteria); 7 of 9 orthologous groups present.

- FolE, GTP cyclohydrolase I (COG0302; EC 3.5.4.16): PB2503_RS01160 (WP_013299379.1, 203 aa), PB2503_RS02210 (WP_013299586.1, 192 aa)
- PhoA, Alkaline phosphatase (COG1785; EC 3.1.3.1): PB2503_RS11365 (WP_013301402.1, 502 aa)
- FolB, Dihydroneopterin aldolase (COG1539; EC 4.1.2.25): PB2503_RS11545 (WP_013301439.1, 129 aa)
- FolK, 7,8-dihydro-6-hydroxymethylpterin-pyrophosphokinase (COG0801; EC 2.7.6.3): PB2503_RS07840 (WP_013300701.1, 180 aa)
- FolP, Dihydropteroate synthase (COG0294; EC 2.5.1.15): PB2503_RS07815 (WP_013300696.1, 273 aa)
- FolC, Folylpolyglutamate synthase/Dihydrofolate synthase (COG0285; EC 6.3.2.12;EC 6.3.2.17): PB2503_RS04110 (WP_013299964.1, 443 aa)
- FolA, Dihydrofolate reductase (COG0262; EC 1.5.1.3): PB2503_RS07675 (WP_013300667.1, 166 aa)
Not found in this genome: FolE2 (COG1469), NIF3 (COG0327)
